Organism: Lactuca sativa
Source: MapMan bin assignment (PLAZA 5.0)

Genes assigned to this bin (1):
- Lsat_1_v5_gn_6_110981

MapMan bin: Protein biosynthesis > translation initiation > Pre-Initiation Complex (PIC) module > eIF3 mRNA-to-PIC binding complex > component eIF3i
Identifier: 17.4.1.3.9
Parent bin: Protein biosynthesis > translation initiation > Pre-Initiation Complex (PIC) module > eIF3 mRNA-to-PIC binding complex
